Carbohydrate-active enzymes of one genome, by CAZy family (locus or protein name [GenBank protein]).
Glycoside Hydrolases (GH) in 31 proteins; GlycosylTransferases (GT) in 43 proteins; Carbohydrate Esterases (CE) in 2 proteins; Carbohydrate-Binding Modules (CBM) in 6 proteins

GH3 (2): RC54_24830 [AYR26853.1]; RC54_09510 [AYR24056.1]
GH8 (1): RC54_06080 [AYR23418.1]
GH13 (1): RC54_13825 (TreY) [AYR24838.1]
GH15 (1): RC54_01085 [AYR22491.1]
GH19 (3): RC54_18905 [AYR25752.1]; RC54_10715 [AYR24272.1]; RC54_01000 [AYR22476.1]
GH23 (4): RC54_22315 [AYR26380.1]; RC54_18845 [AYR25743.1]; RC54_12195 [AYR24543.1]; RC54_08920 [AYR23945.1]
GH23+CBM50 (1): RC54_18125 [AYR25618.1]
GH28 (1): RC54_18600 (fragment) [AYR27047.1]
GH31 (1): RC54_23725 [AYR27095.1]
GH42 (1): RC54_01310 [AYR22533.1]
GH73 (1): RC54_10030 (FlgJ) [AYR24143.1]
GH77 (1): RC54_13830 (MalQ) [AYR24839.1]
GH102 (1): RC54_20505 [AYR26042.1]
GH103 (1): RC54_04300 (MltB) [AYR23084.1]
GH186 (3): RC54_18310 (MdoG) [AYR25652.1]; RC54_24835 (MdoG) [AYR26854.1]; RC54_20715 [AYR26082.1]
GHnc (5): RC54_12990 [AYR24685.1]; RC54_21215 [AYR26176.1]; RC54_06325 [AYR23465.1]; RC54_14395 [AYR24939.1]; RC54_24190 [AYR26733.1]
GT2 (12): RC54_02415 (fragment) [AYR22743.1]; RC54_02355 [AYR22731.1]; RC54_02395 [AYR22739.1]; RC54_11310 [AYR24383.1]; RC54_10225 [AYR24181.1]; RC54_21975 [AYR26316.1]; RC54_11305 [AYR24382.1]; RC54_06070 [AYR23416.1]; RC54_09810 [AYR24101.1]; RC54_09835 [AYR24105.1]; RC54_18305 [AYR25651.1]; RC54_19590 [AYR25880.1]
GT4 (8): RC54_02360 [AYR22732.1]; RC54_09790 [AYR24097.1]; RC54_05695 [AYR23345.1]; RC54_23000 [AYR26511.1]; RC54_02420 [AYR26891.1]; RC54_05935 [AYR23392.1]; RC54_15295 [AYR25106.1]; RC54_22810 [AYR26475.1]
GT5 (1): RC54_13850 [AYR24843.1]
GT8 (2): RC54_18770 [AYR25731.1]; RC54_18775 [AYR25732.1]
GT9 (1): RC54_02440 (WaaC) [AYR22747.1]
GT11 (1): RC54_02350 [AYR22730.1]
GT19 (1): RC54_10995 (LpxB) [AYR24324.1]
GT20 (1): RC54_01090 (OtsA) [AYR22492.1]
GT26 (1): RC54_09815 [AYR26959.1]
GT28 (1): RC54_01560 (MurG) [AYR22580.1]
GT30 (1): RC54_02450 [AYR22749.1]
GT41 (2): RC54_13925 [AYR24856.1]; RC54_05870 [AYR23380.1]
GT51 (4): RC54_01920 (MtgA) [AYR22647.1]; RC54_15635 (PbpC) [AYR25160.1]; RC54_21795 [AYR26288.1]; RC54_06540 [AYR23507.1]
GT83 (1): RC54_10240 [AYR24184.1]
GT104 (1): RC54_16240 [AYR25277.1]
GT107 (1): RC54_22000 [AYR26321.1]
GT119 (2): RC54_24185 [AYR26732.1]; RC54_01555 (FtsW) [AYR22579.1]
GT121 (1): RC54_18780 [AYR25733.1]
GTnc (1): RC54_05890 [AYR23384.1]
CE4 (1): RC54_22175 [AYR26354.1]
CE11 (1): RC54_01595 [AYR22587.1]
CBM48+GH13 (3): RC54_13845 [AYR24842.1]; RC54_13840 (GlgX) [AYR24841.1]; RC54_13835 (TreZ) [AYR24840.1]
CBM50 (2): RC54_20075 [AYR25967.1]; RC54_15755 [AYR25183.1]

Together, these records describe Herbaspirillum rubrisubalbicans DSM 11543.